Pathway: Lysine degradation - Pseudomonas inefficax
KEGG pathway pix00310
Organism: Pseudomonas inefficax (Prokaryotes > Bacteria > other Gammaproteobacteria > Pseudomonas)
Projected from a reference pathway through KEGG orthologs, so not all of it need apply to this organism.
Only part of this genome's gene assignments is listed here.
Class: Metabolism > Amino acid metabolism

## Lysine degradation, bacteria, L-lysine => glutarate => succinate/acetyl-CoA (module M00957, complete in this genome)
1. L-Lysine => 5-Aminopentanamide. Reaction R00449.
2. 5-Aminopentanamide => 5-Aminopentanoate. Reaction R02273.
3. 5-Aminopentanoate <=> 5-Oxopentanoate. 5-Aminopentanoate + 2-Oxoglutarate <=> 5-Oxopentanoate + L-Glutamate (R02274, EC 2.6.1.48). Catalysed by 5-aminovalerate/4-aminobutyrate aminotransferase: gabT (RIN61_12840).
4. 5-Oxopentanoate <=> Glutarate. Reaction R02401.
5. Glutarate + 2-Oxoglutarate => (S)-2-Hydroxyglutarate + Succinate. Glutarate + 2-Oxoglutarate + Oxygen <=> (S)-2-Hydroxyglutarate + Succinate + CO2 (R12216, EC 1.14.11.64). Catalysed by glutarate dioxygenase: glaH (RIN61_24555).
6. (S)-2-Hydroxyglutarate => 2-Oxoglutarate. (S)-2-Hydroxyglutarate + Quinone <=> 2-Oxoglutarate + Hydroquinone (R12217, EC 1.1.5.13). Catalysed by (S)-2-hydroxyglutarate dehydrogenase: lhgO (RIN61_24560).
7. From the product of step 4: Glutarate => Glutaryl-CoA. Reaction R13035.
8. Glutaryl-CoA => Crotonoyl-CoA. Glutaryl-CoA + Electron-transferring flavoprotein <=> Crotonoyl-CoA + Reduced electron-transferring flavoprotein + CO2 (R02488, EC 1.3.8.6). Catalysed by glutaryl-CoA dehydrogenase: RIN61_12385.
9. Crotonoyl-CoA => (S)-3-Hydroxybutanoyl-CoA. (S)-3-Hydroxybutanoyl-CoA <=> Crotonoyl-CoA + H2O (R03026, EC 4.2.1.17). Catalysed by enoyl-CoA hydratase: RIN61_20475, paaF (RIN61_25420); 3-hydroxyacyl-CoA dehydrogenase / enoyl-CoA hydratase / 3-hydroxybutyryl-CoA epimerase / enoyl-CoA isomerase: fadB (RIN61_19835).
10. (S)-3-Hydroxybutanoyl-CoA <=> Acetoacetyl-CoA. (S)-3-Hydroxybutanoyl-CoA + NAD+ <=> Acetoacetyl-CoA + NADH + H+ (R01975, EC 1.1.1.35). Catalysed by 3-hydroxyacyl-CoA dehydrogenase / enoyl-CoA hydratase / 3-hydroxybutyryl-CoA epimerase / enoyl-CoA isomerase: fadB.
11. Acetoacetyl-CoA => Acetyl-CoA. 2 Acetyl-CoA <=> CoA + Acetoacetyl-CoA (R00238, EC 2.3.1.9). Catalysed by acetyl-CoA C-acetyltransferase: RIN61_01330, RIN61_07435, RIN61_14825, RIN61_20465.

## Further reactions
- L-Lysine <=> D-Lysine (R00460, EC 5.1.1.10). Catalysed by amino-acid racemase: alr (RIN61_01160).
- [Dihydrolipoyllysine-residue succinyltransferase] S-glutaryldihydrolipoyllysine => Glutaryl-CoA. Glutaryl-CoA + Enzyme N6-(dihydrolipoyl)lysine <=> CoA + [Dihydrolipoyllysine-residue succinyltransferase] S-glutaryldihydrolipoyllysine (R02571, EC 2.3.1.61). Catalysed by 2-oxoglutarate dehydrogenase E2 component (dihydrolipoamide succinyltransferase): odhB (RIN61_03035).
- Enzyme N6-(dihydrolipoyl)lysine => Enzyme N6-(lipoyl)lysine. Enzyme N6-(dihydrolipoyl)lysine + NAD+ <=> Enzyme N6-(lipoyl)lysine + NADH + H+ (R07618, EC 1.8.1.4). Catalysed by dihydrolipoyl dehydrogenase: lpdA (RIN61_03030), lpdA (RIN61_04030), lpdA (RIN61_11700).

## Modules complete in this genome
- Lysine degradation, bacteria, L-lysine => glutarate => succinate/acetyl-CoA (M00957)
